# 491433 targets

Organism: Arabidopsis lyrata
Source: PlantRegMap
Method: promoter scan with the factor's binding motif, no further support

Genes with the motif in their promoter (309):
482764, 903398, 936005, 919933, 487012, 335126, 475003, 344197, 485670, 938369, 319209, 358240, 485244, 896926, 476935, 931960, 914702, 952412, 324038, 312119, 477093, 496685, 336548, 489614, 920750,
483928, 358673, 942299, 477492, 899629, 940745, 930629, 490089, 497427, 337821, 477426, 922801, 908375, 951412, 337334, 895572, 894281, 348178, 318207, 482658, 470606, 496065, 481731, 497486, 485410,
491654, 330553, 926110, 911202, 922902, 943358, 489619, 321026, 497058, 491382, 930632, 473475, 488150, 927651, 494311, 495963, 338589, 473764, 474434, 473000, 938942, 895898, 483935, 329722, 910977,
338117, 944335, 923840, 480492, 930161, 927538, 478116, 943871, 934243, 932538, 481765, 478378, 331346, 493845, 490828, 494326, 328440, 916236, 470711, 944439, 927597, 928863, 472480, 916364, 490940,
951023, 902156, 932978, 933695, 932460, 946595, 497169, 490746, 486168, 948682, 937291, 930649, 946431, 486067, 946959, 939687, 476671, 312926, 475798, 936540, 477943, 476148, 901967, 947329, 924323,
941552, 490023, 312981, 496643, 470259, 494600, 485083, 489019, 914248, 492536, 490886, 328625, 931233, 476296, 942295, 936864, 929425, 479869, 478190, 331373, 484401, 495090, 894292, 346633, 932977,
477858, 906417, 475805, 478619, 320542, 920737, 315838, 478191, 495525, 480563, 488169, 483467, 479334, 493473, 481213, 355876, 497270, 482731, 487418, 942897, 926969, 944634, 479291, 905861, 902923,
343965, 476823, 474946, 944744, 930243, 336456, 476762, 497078, 947866, 915927, 928632, 901596, 476404, 947100, 355180, 312925, 930279, 346013, 495449, 919161, 928824, 892294, 475864, 924582, 489561,
890555, 947808, 481735, 316750, 922852, 475161, 930189, 932134, 903118, 895156, 484525, 947330, 931711, 934210, 934868, 356357, 495767, 943191, 492583, 350399, 942291, 493828, 926527, 934916, 931676,
943413, 923530, 490459, 938157, 920487, 924667, 495698, 949095, 474796, 907515, 477076, 486820, 934882, 919186, 484214, 477137, 479525, 918615, 935099, 338390, 938922, 336805, 896412, 917240, 495230,
944809, 942660, 891475, 487267, 473799, 347303, 473872, 925084, 931828, 491553, 480213, 489877, 477469, 348938, 480522, 900954, 470518, 932542, 497114, 935642, 486894, 472438, 330612, 887756, 497294,
479732, 312524, 481385, 476975, 485659, 892159, 476336, 496097, 489617, 944807, 905565, 891524, 352255, 347077, 484768, 491304, 900201, 488738, 313117, 951304, 353016, 345605, 471236, 899831, 936422,
491156, 480001, 949083, 476531, 922482, 474016, 930646, 905663, 927596
